Protein modification > phosphorylation > protein serine/threonine phosphatase superfamily > PPM/PP2C Mn/Mg-dependent phosphatase families
Hordeum vulgare, MapMan bin assignment (PLAZA 5.0)

Identifier: 18.4.25.2
Parent bin: Protein modification > phosphorylation > protein serine/threonine phosphatase superfamily
Child terms with annotated genes: Protein modification > phosphorylation > protein serine/threonine phosphatase superfamily > PPM/PP2C Mn/Mg-dependent phosphatase families > clade A phosphatase (13); Protein modification > phosphorylation > protein serine/threonine phosphatase superfamily > PPM/PP2C Mn/Mg-dependent phosphatase families > clade J phosphatase (1); Protein modification > phosphorylation > protein serine/threonine phosphatase superfamily > PPM/PP2C Mn/Mg-dependent phosphatase families > clade B phosphatase (3); Protein modification > phosphorylation > protein serine/threonine phosphatase superfamily > PPM/PP2C Mn/Mg-dependent phosphatase families > clade C phosphatase (5); Protein modification > phosphorylation > protein serine/threonine phosphatase superfamily > PPM/PP2C Mn/Mg-dependent phosphatase families > clade D phosphatase (10); Protein modification > phosphorylation > protein serine/threonine phosphatase superfamily > PPM/PP2C Mn/Mg-dependent phosphatase families > clade E phosphatase (9); Protein modification > phosphorylation > protein serine/threonine phosphatase superfamily > PPM/PP2C Mn/Mg-dependent phosphatase families > clade F phosphatase (11); Protein modification > phosphorylation > protein serine/threonine phosphatase superfamily > PPM/PP2C Mn/Mg-dependent phosphatase families > clade G phosphatase (DBP) (6); Protein modification > phosphorylation > protein serine/threonine phosphatase superfamily > PPM/PP2C Mn/Mg-dependent phosphatase families > clade H phosphatase (6); Protein modification > phosphorylation > protein serine/threonine phosphatase superfamily > PPM/PP2C Mn/Mg-dependent phosphatase families > clade I phosphatase (3)

Protein modification > phosphorylation > protein serine/threonine phosphatase superfamily > PPM/PP2C Mn/Mg-dependent phosphatase families > clade A phosphatase (13):
Horvu_MOREX_1H01G518000, Horvu_MOREX_1H01G584500, Horvu_MOREX_1H01G616300, Horvu_MOREX_2H01G002500, Horvu_MOREX_3H01G301000, Horvu_MOREX_3H01G348600, Horvu_MOREX_3H01G400900, Horvu_MOREX_3H01G528500, Horvu_MOREX_4H01G332600, Horvu_MOREX_5H01G312500, Horvu_MOREX_7H01G041800, Horvu_MOREX_7H01G042500, Horvu_MOREX_7H01G156100

Protein modification > phosphorylation > protein serine/threonine phosphatase superfamily > PPM/PP2C Mn/Mg-dependent phosphatase families > clade J phosphatase (1):
- Horvu_MOREX_7H01G551600

Protein modification > phosphorylation > protein serine/threonine phosphatase superfamily > PPM/PP2C Mn/Mg-dependent phosphatase families > clade B phosphatase (3):
- Horvu_MOREX_4H01G099600
- Horvu_MOREX_2H01G089800
- Horvu_MOREX_4H01G308500

Protein modification > phosphorylation > protein serine/threonine phosphatase superfamily > PPM/PP2C Mn/Mg-dependent phosphatase families > clade C phosphatase (5):
- Horvu_MOREX_1H01G036200
- Horvu_MOREX_2H01G429800
- Horvu_MOREX_4H01G549600
- Horvu_MOREX_5H01G674700
- Horvu_MOREX_6H01G402500

Protein modification > phosphorylation > protein serine/threonine phosphatase superfamily > PPM/PP2C Mn/Mg-dependent phosphatase families > clade D phosphatase (10):
- Horvu_MOREX_1H01G335200
- Horvu_MOREX_2H01G644100
- Horvu_MOREX_3H01G723700
- Horvu_MOREX_4H01G395100
- Horvu_MOREX_4H01G474200
- Horvu_MOREX_5H01G118100
- Horvu_MOREX_5H01G578100
- Horvu_MOREX_5H01G673500
- Horvu_MOREX_5H01G695300
- Horvu_MOREX_7H01G711800

Protein modification > phosphorylation > protein serine/threonine phosphatase superfamily > PPM/PP2C Mn/Mg-dependent phosphatase families > clade E phosphatase (9):
Horvu_MOREX_5H01G259500 Horvu_MOREX_2H01G399800 Horvu_MOREX_1H01G375000 Horvu_MOREX_6H01G276900 Horvu_MOREX_7H01G294800 Horvu_MOREX_4H01G249600 Horvu_MOREX_2H01G266400 Horvu_MOREX_6H01G261200 Horvu_MOREX_1H01G375300

Protein modification > phosphorylation > protein serine/threonine phosphatase superfamily > PPM/PP2C Mn/Mg-dependent phosphatase families > clade F phosphatase (11):
- Horvu_MOREX_7H01G456500
- Horvu_MOREX_7H01G586700
- Horvu_MOREX_3H01G322700
- Horvu_MOREX_6H01G302300
- Horvu_MOREX_1H01G603900
- Horvu_MOREX_2H01G310600
- Horvu_MOREX_2H01G614300
- Horvu_MOREX_6H01G145300
- Horvu_MOREX_2H01G318600
- Horvu_MOREX_2H01G475300
- Horvu_MOREX_2H01G689800

Protein modification > phosphorylation > protein serine/threonine phosphatase superfamily > PPM/PP2C Mn/Mg-dependent phosphatase families > clade G phosphatase (DBP) (6):
Horvu_MOREX_1H01G108200 Horvu_MOREX_1H01G330700 Horvu_MOREX_5H01G126800 Horvu_MOREX_6H01G546600 Horvu_MOREX_7H01G158800 Horvu_MOREX_7H01G494000

Protein modification > phosphorylation > protein serine/threonine phosphatase superfamily > PPM/PP2C Mn/Mg-dependent phosphatase families > clade H phosphatase (6):
- Horvu_MOREX_2H01G471900
- Horvu_MOREX_3H01G274900
- Horvu_MOREX_5H01G396300
- Horvu_MOREX_4H01G298200
- Horvu_MOREX_2H01G098600
- Horvu_MOREX_6H01G295900

Protein modification > phosphorylation > protein serine/threonine phosphatase superfamily > PPM/PP2C Mn/Mg-dependent phosphatase families > clade I phosphatase (3):
- Horvu_MOREX_5H01G528200
- Horvu_MOREX_6H01G195000
- Horvu_MOREX_7H01G675500
